A KEGG organism pathway
Organism: Glycine soja (wild soybean) (Eukaryotes > Plants > Eudicots > Pea family)
Genes are placed on KEGG's reference pathway by orthology. The organism may not use every step.

Reaction sequence 1:
Step 1: Pyruvate => (S)-2-Acetolactate. (S)-2-Acetolactate + CO2 <=> 2 Pyruvate (R00226, EC 2.2.1.6). Catalysed by acetolactate synthase I/II/III large subunit: 114374889, 114387972, 114409949, 114416161; acetolactate synthase I/III small subunit: 114413016, 114421781.
Step 2: (S)-2-Acetolactate <=> 3-Hydroxy-3-methyl-2-oxobutanoic acid (R05071, EC 1.1.1.86). Catalysed by ketol-acid reductoisomerase: 114375412, 114378092, 114379261.
Step 3: 3-Hydroxy-3-methyl-2-oxobutanoic acid <=> (R)-2,3-Dihydroxy-3-methylbutanoate. (R)-2,3-Dihydroxy-3-methylbutanoate + NADP+ <=> 3-Hydroxy-3-methyl-2-oxobutanoic acid + NADPH + H+ (R04440, EC 1.1.1.86). Catalysed by ketol-acid reductoisomerase: 114375412, 114378092, 114379261.
  Alternative to steps 2-3: (S)-2-Acetolactate => (R)-2,3-Dihydroxy-3-methylbutanoate. (R)-2,3-Dihydroxy-3-methylbutanoate + NADP+ <=> (S)-2-Acetolactate + NADPH + H+ (R04439, EC 1.1.1.86). Catalysed by ketol-acid reductoisomerase: 114375412, 114378092, 114379261.
Step 4: (R)-2,3-Dihydroxy-3-methylbutanoate => 3-Methyl-2-oxobutanoic acid. (R)-2,3-Dihydroxy-3-methylbutanoate <=> 3-Methyl-2-oxobutanoic acid + H2O (R04441, EC 4.2.1.9). Catalysed by dihydroxy-acid dehydratase: 114376372.
Step 5: 3-Methyl-2-oxobutanoic acid => L-Valine. L-Valine + 2-Oxoglutarate <=> 3-Methyl-2-oxobutanoic acid + L-Glutamate (R01214, EC 2.6.1.42). Catalysed by branched-chain amino acid aminotransferase: 114376411, 114408798, 114414800, 114419449, 114419451, 114421692, 114422623.
Step 6: New starting compound: 2-Oxobutanoate => (S)-2-Aceto-2-hydroxybutanoate. Pyruvate + 2-Oxobutanoate <=> (S)-2-Aceto-2-hydroxybutanoate + CO2 (R08648, EC 2.2.1.6). Catalysed by acetolactate synthase I/II/III large subunit: 114374889, 114387972, 114409949, 114416161; acetolactate synthase I/III small subunit: 114413016, 114421781.
Step 7: (S)-2-Aceto-2-hydroxybutanoate <=> (R)-3-Hydroxy-3-methyl-2-oxopentanoate (R05069, EC 1.1.1.86). Catalysed by ketol-acid reductoisomerase: 114375412, 114378092, 114379261.
Step 8: (R)-3-Hydroxy-3-methyl-2-oxopentanoate <=> (R)-2,3-Dihydroxy-3-methylpentanoate. (R)-2,3-Dihydroxy-3-methylpentanoate + NADP+ <=> (R)-3-Hydroxy-3-methyl-2-oxopentanoate + NADPH + H+ (R05068, EC 1.1.1.86). Catalysed by ketol-acid reductoisomerase: 114375412, 114378092, 114379261.
Step 9: (R)-2,3-Dihydroxy-3-methylpentanoate => (S)-3-Methyl-2-oxopentanoic acid. (R)-2,3-Dihydroxy-3-methylpentanoate <=> (S)-3-Methyl-2-oxopentanoic acid + H2O (R05070, EC 4.2.1.9). Catalysed by dihydroxy-acid dehydratase: 114376372.
Step 10: (S)-3-Methyl-2-oxopentanoic acid => L-Isoleucine. L-Isoleucine + 2-Oxoglutarate <=> (S)-3-Methyl-2-oxopentanoic acid + L-Glutamate (R02199, EC 2.6.1.42). Catalysed by branched-chain amino acid aminotransferase: 114376411, 114408798, 114414800, 114419449, 114419451, 114421692, 114422623.

Reaction sequence 2:
Step 1: 3-Methyl-2-oxobutanoic acid + Acetyl-CoA => alpha-Isopropylmalate. alpha-Isopropylmalate + CoA <=> Acetyl-CoA + 3-Methyl-2-oxobutanoic acid + H2O (R01213, EC 2.3.3.13). Catalysed by 2-isopropylmalate synthase: 114371065, 114374601, 114381177, 114381531, 114399934, 114399935, 114401781, 114405709.
Step 2: alpha-Isopropylmalate <=> (2R,3S)-3-Isopropylmalate. alpha-Isopropylmalate <=> 2-Isopropylmaleate + H2O (R03968, EC 4.2.1.33). Catalysed by 3-isopropylmalate/(R)-2-methylmalate dehydratase large subunit: 114385078, 114393729, 114401252; 3-isopropylmalate/(R)-2-methylmalate dehydratase small subunit: 114418116, 114422442. Then: (2R,3S)-3-Isopropylmalate <=> 2-Isopropylmaleate + H2O (R04001, EC 4.2.1.33). Catalysed by 3-isopropylmalate/(R)-2-methylmalate dehydratase large subunit: 114385078, 114393729, 114401252; 3-isopropylmalate/(R)-2-methylmalate dehydratase small subunit: 114418116, 114422442.
Step 3: (2R,3S)-3-Isopropylmalate => 4-Methyl-2-oxopentanoate. (2R,3S)-3-Isopropylmalate + NAD+ <=> (2S)-2-Isopropyl-3-oxosuccinate + NADH + H+ (R04426, EC 1.1.1.85). Catalysed by 3-isopropylmalate dehydrogenase: 114375336, 114376316, 114388393. Then: 4-Methyl-2-oxopentanoate + CO2 <=> (2S)-2-Isopropyl-3-oxosuccinate (R01652). Non-enzymatic.

Reaction sequence 3 (genes listed for only part of it):
Step 1: Pyruvate => (R)-2-Methylmalate. Reaction R07399. No gene is listed for this step.
Step 2: (R)-2-Methylmalate => 2-Methylmaleate. (R)-2-Methylmalate <=> 2-Methylmaleate + H2O (R03896, EC 4.2.1.35). Catalysed by 3-isopropylmalate/(R)-2-methylmalate dehydratase large subunit: 114385078, 114393729, 114401252; 3-isopropylmalate/(R)-2-methylmalate dehydratase small subunit: 114418116, 114422442.
Step 3: 2-Methylmaleate => D-erythro-3-Methylmalate. 2-Methylmaleate + H2O <=> D-erythro-3-Methylmalate (R03898, EC 4.2.1.35). Catalysed by 3-isopropylmalate/(R)-2-methylmalate dehydratase large subunit: 114385078, 114393729, 114401252; 3-isopropylmalate/(R)-2-methylmalate dehydratase small subunit: 114418116, 114422442.
Step 4: D-erythro-3-Methylmalate => 2-Oxobutanoate. 2-Oxobutanoate + CO2 + NADH + H+ <=> D-erythro-3-Methylmalate + NAD+ (R00994, EC 1.1.1.85). Catalysed by 3-isopropylmalate dehydrogenase: 114375336, 114376316, 114388393.

Further reactions:
  L-Threonine => 2-Oxobutanoate. L-Threonine <=> 2-Oxobutanoate + Ammonia (R00996, EC 4.3.1.19). Catalysed by threonine dehydratase: 114371961, 114382762.
  L-Leucine <=> 4-Methyl-2-oxopentanoate. L-Leucine + 2-Oxoglutarate <=> 4-Methyl-2-oxopentanoate + L-Glutamate (R01090, EC 2.6.1.42). Catalysed by branched-chain amino acid aminotransferase: 114376411, 114408798, 114414800, 114419449, 114419451, 114421692, 114422623.

This pathway is Valine, leucine and isoleucine biosynthesis - Glycine soja (wild soybean).
KEGG pathway gsj00290
Class: Metabolism > Amino acid metabolism

Modules complete in this genome:
  Valine/isoleucine biosynthesis, pyruvate => valine / 2-oxobutanoate => isoleucine (M00019)
  Isoleucine biosynthesis, threonine => 2-oxobutanoate => isoleucine (M00570)
  Leucine biosynthesis, 2-oxoisovalerate => 2-oxoisocaproate (M00432)
